EMBL GEMs Streptomyces griseoruber NRRL B 1818, a genome-scale metabolic model of Streptomyces griseoruber NRRL B 1818: subsystems with one or two reactions
The model file names no subsystems; reactions are grouped by the subsystem or pathway that their identifiers have in BiGG, VMH, KEGG or MetaCyc, so a group may be only a fragment of its pathway.

Ubiquinone and other terpenoid-quinone biosynthesis
1. 2 succinyl 6 hydroxy 2 4 cyclohexadiene 1 carboxylate synthase (2S6HCCi), EC 2.2.1.9, 2.5.1.64, 4.1.1.71
   2-Oxoglutarate + H+ + Isochorismate -> 2-Succinyl-6-hydroxy-2,4-cyclohexadiene-1-carboxylate + CO2 + Pyruvate  (cytosol)

Benzoate degradation
1. 3-oxoadipyl-CoA thiolase (3OXCOAT), EC 2.3.1.174
   CoA + 3-Oxoadipyl-CoA -> Acetyl-CoA + Succinyl-CoA  (cytosol)
   Genes: WP_055633159.1 or WP_055633281.1 or WP_055636820.1

Urea cycle and metabolism of amino groups
1. 4-Aminobutyraldehyde:NAD+ oxidoreductase (4ABUTD), EC 1.2.1.3
   4-Aminobutanal + H2O + NADP+ -> 4-Aminobutanoate + 2 H+ + NADPH  (cytosol)
   Genes: WP_055635279.1

Pentose and glucuronate interconversions
1. Alpha-N-arabinofuranosidase (ABFA)
   2 H2O + Alpha-L-Arabinan (3 subunits) -> 3 L-Arabinose  (extracellular space)
   Genes: WP_055634554.1

Aminosugars metabolism
1. Phosphoacetylglucosamine mutase (ACGAMPM), EC 5.4.2.3
   N-Acetyl-D-glucosamine 6-phosphate <-> N-Acetyl-D-glucosamine 1-phosphate  (cytosol)
   Genes: WP_055632364.1

Alternate Carbon, Butanediol Metabolism
1. Acetoin dehydrogenase (ACTD2)
   CoA + NAD+ + R Acetoin -> Acetaldehyde + Acetyl-CoA + H+ + NADH  (cytosol)
   Genes: WP_055632881.1 and WP_055635724.1 and WP_055635747.1 and WP_079061772.1

Nucleotides
1. Adenylate kinase (d form) (ADKd)
   DAMP + DATP <-> 2 DADP  (cytosol)
   Genes: WP_055632355.1
2. Sulfate adenylyltransferase (SADT), EC 2.7.7.4
   ATP + H+ + Sulfate -> Adenosine 5'-phosphosulfate + Diphosphate  (cytosol)
   Genes: WP_055637397.1 and WP_055637398.1

Purine synthesis
1. Adenosine kinase (ADNK3)
   Adenosine + GTP -> AMP + GDP + H+  (cytosol)
   Genes: WP_055633254.1
2. Adenosine kinase (ADNK4)
   Adenosine + DGTP -> AMP + DGDP + H+  (cytosol)
   Genes: WP_055633254.1

Transport of unknown mechanism
1. Acetamide transport, extracellular (ADtr)
   Acetamide [extracellular space] <-> Acetamide [cytosol]

Coenzymes and prosthetic groups
1. 4 amino 5 hydroxymethyl 2 methylpyrimidine synthetase (AHMMPS_1)
   5-amino-1-(5-phospho-D-ribosyl)imidazole + H2O -> 4-Amino-5-hydroxymethyl-2-methylpyrimidine + Glycolaldehyde + 0.5 O2 + Phosphate  (cytosol)
   Genes: WP_055636413.1
2. Biotin synthase (BTS_1), EC 2.8.1.6
   Dethiobiotin + 2 Sulfur -> Biotin + H+ + Hydrogen sulfide  (cytosol)
   Genes: WP_055633904.1

IMP Biosynthesis
1. Phosphoribosylaminoimidazole carboxylase (AIRCr), EC 4.1.1.21
   5-amino-1-(5-phospho-D-ribosyl)imidazole + CO2 <-> 5-amino-1-(5-phospho-D-ribosyl)imidazole-4-carboxylate + H+  (cytosol)
   Genes: (WP_055635403.1 and WP_055637033.1) or (WP_055637033.1 and WP_079062043.1)

Amino Acid Metabolism
1. L-alanine dehydrogenase (ALAD_L), EC 1.4.1.1
   L-Alanine + H2O + NAD+ -> H+ + NADH + Ammonium + Pyruvate  (cytosol)
   Genes: WP_055636524.1
2. Ornithine transacetylase (ORNTAC), EC 2.3.1.35
   N2-Acetyl-L-ornithine + L-Glutamate <-> N-Acetyl-L-glutamate + Ornithine  (cytosol)
   Genes: WP_055631424.1 or WP_055638554.1

Purine metabolism
1. Allantoin transport in via proton symport (ALLTNt2r)
   Allantoin [extracellular space] + H+ [extracellular space] <-> Allantoin [cytosol] + H+ [cytosol]
   Genes: WP_055638805.1 or WP_099054078.1
2. Nucleoside diphosphate kinase  ATPIDP (NDPK9), EC 2.7.4.6
   ATP + IDP -> ADP + ITP  (cytosol)
   Genes: WP_055631759.1

Ubiquinone Biosynthesis
1. S-adenosylmethione:2-demthylmenaquinone methyltransferase (menaquinone 8) (AMMQT8)
   2-Demethylmenaquinone 8 + S-Adenosyl-L-methionine + H+ -> S-Adenosyl-L-homocysteine + Menaquinol 8  (cytosol)
   Genes: WP_055635343.1

ATP-driven transport
1. L-arginine transport via ABC system (ARGabc), EC 3.6.3.21
   ATP [cytosol] + H2O [cytosol] + L-Arginine [extracellular space] -> ADP [cytosol] + L-Arginine [cytosol] + H+ [cytosol] + Phosphate [cytosol]
   Genes: WP_055635674.1 and WP_055637604.1 and WP_055638369.1

Alternate Carbon and Nitrogen source, Amines and Polyamines Metabolism
1. Betaine-aldehyde dehydrogenase (BETALDHy), EC 1.2.1.8
   Betaine aldehyde + H2O + NADP+ -> Glycine betaine + 2 H+ + NADPH  (cytosol)
   Genes: WP_055635294.1 or WP_055637867.1

Aromatic Compounds Degradation, Toluene Pathway
1. Catechol 2 3 dioxygenase (CAT23DOX), EC 1.13.11.2
   O2 + Catechol -> 2-Hydroxymuconate semialdehyde  (cytosol)
   Genes: WP_055638098.1
2. 2 hydroxymuconic semi aldehyde (HMSH), EC 3.7.1.9
   H2O + 2-Hydroxymuconate semialdehyde -> Formate + 2 H+ + 2-Oxopent-4-enoate  (cytosol)
   Genes: WP_055634774.1

Secondary transporters
1. 2-dehydro-3-deoxy-D-gluconate transport via proton symport, reversible (DDGLCNt2r)
   2-Dehydro-3-deoxy-D-gluconate [extracellular space] + H+ [extracellular space] <-> 2-Dehydro-3-deoxy-D-gluconate [cytosol] + H+ [cytosol]
2. D sorbitol transport in via proton symport (SBTt2)
   H+ [extracellular space] + D-Sorbitol [extracellular space] -> H+ [cytosol] + D-Sorbitol [cytosol]

Folate biosynthesis
1. Dihydroneopterin aldolase (DHNPA_1)
   Dihydroneopterin -> Glycolaldehyde + 2 Amino 4 hydroxy 6 hydroxymethyl 7 8 dihydropteridine  (cytosol)
   Genes: WP_055637910.1

UTP/CTP de novo Synthesis
1. DHORD3, EC 1.3.3.1
   (S)-Dihydroorotate + Menaquinone 6 <-> Orotate + Menaquinol 6  (cytosol)
   Genes: WP_055634996.1

Phenylacetyl-CoA pathway
1. 1,2-Dihydroxy-1,2-dihydrophenylacetyl-CoA Hydratase/Isomerase/Ketothiolase complex (DHPACCOAHIT)
   CoA + 2 H2O + 1,2-Dihydroxy-1,2-dihydrophenylacetyl-CoA -> (3S)-3-Hydroxyadipyl-CoA + Acetyl-CoA + H+ + H2  (cytosol)
   Genes: (WP_055633768.1 and WP_055634581.1 and WP_055636820.1) or (WP_055633768.1 and WP_055636820.1 and WP_055637889.1)

Cellulose Metabolism
1. Endoglucanase (beta-1,4 glc) (extracellular) (EGLUCe)
   124 H2O + Celluose (n=500 repeating units, beta-1,4 glc) -> 125 Cellulose (n=4 repeating units)  (extracellular space)
   Genes: WP_055634781.1

Methane metabolism
1. Formate dehydrogenase (FDH), EC 1.2.1.2
   Formate + NAD+ -> CO2 + NADH  (cytosol)
   Genes: WP_055633982.1 and WP_055638766.1

Wood Ljungadhl Pathway
1. Formate Dehydrogenase(Ferredoxin dependent) (FDH7)
   CO2 + H+ + Ferredoxin (reduced form 4:2) -> Formate + Ferredoxin (oxidized form 4:2)  (cytosol)
   Genes: WP_055635417.1

Respiratory chain
1. FRDO, EC 1.18.1.2
   NADP+ + Reduced ferredoxin <-> H+ + NADPH + Oxidized ferredoxin  (cytosol)
   Genes: WP_055633927.1 and WP_055633928.1
2. LDH D1 (LDH_D1)
   D-Lactate + Menaquinone 6 -> Pyruvate + Menaquinol 6  (cytosol)

One carbon pool by folate
1. Glycine cleavage complex (GCCb), EC 2.1.2.10
   5,6,7,8-Tetrahydrofolate + S Aminomethyldihydrolipoylprotein -> 5,10-Methylenetetrahydrofolate + Ammonium + Dihydrolipolprotein  (cytosol)
   Genes: WP_055633575.1

Glutathione metabolism
1. Glutathione peridoxase (GTHPi), EC 1.11.1.9
   2 Reduced glutathione + Hydrogen peroxide -> Oxidized glutathione + 2 H2O  (cytosol)
   Genes: WP_055636279.1

Putative Transporters
1. 3-hydroxycinnamic acid transport via proton symport, reversible (HCINNMt2r)
   3-hydroxycinnamic acid [extracellular space] + H+ [extracellular space] <-> 3-hydroxycinnamic acid [cytosol] + H+ [cytosol]
   Genes: WP_055631413.1
2. 3-(3-hydroxyphenyl)propionate transport via proton symport, reversible (HPPPNt2r)
   3-(3-hydroxy-phenyl)propionate [extracellular space] + H+ [extracellular space] <-> 3-(3-hydroxy-phenyl)propionate [cytosol] + H+ [cytosol]
   Genes: WP_055631413.1

Terpenoid backbone biosynthesis
1. Hydroxymethylglutaryl-CoA lyase (HMGL), EC 4.1.3.4
   Hydroxymethylglutaryl CoA -> Acetoacetate + Acetyl-CoA  (cytosol)
   Genes: WP_055632272.1

Fatty acid elongation
1. B-ketoacyl synthetase (palmitate, n-C16:0) (KAS8), EC 2.3.1.85
   Acetyl-CoA + 20 H+ + 7 Malonyl-CoA + 14 NADPH -> 7 CO2 + 8 CoA + 6 H2O + Hexadecanoate (n-C16:0) + 14 NADP+  (cytosol)
   Genes: WP_055633000.1 and WP_055633946.1

Channel-type facilitator
1. Potassium transport out via proton antiport (Kt3r)
   Potassium [cytosol] + H+ [extracellular space] -> H+ [cytosol] + Potassium [extracellular space]
   Genes: WP_055632307.1
2. Nitrite transport, extracellular (NARK)
   Nitrite [cytosol] -> Nitrite [extracellular space]
   Genes: WP_055638579.1

Laminarine Metabolism
1. Laminaribiase (LMN2)
   H2O + Laminaribiose -> 2 D-Glucose  (cytosol)
   Genes: WP_055633004.1 or WP_055636987.1
2. Laminarinase (extracellular) (LMNe)
   14 H2O + Laminarin (n=30 repeat units, beta -1,3 glc) -> 15 Laminaribiose  (extracellular space)
   Genes: WP_055638751.1

Photosynthesis
1. Mehler reaction (MEHLER), EC 1.6.3.2
   H+ + NADPH + 0.5 O2 -> H2O + NADP+  (cytosol)
   Genes: WP_055631681.1 or WP_055638635.1

Inositol phosphate metabolism
1. Myo Inositol 1 phosphate synthase (MI1PS), EC 5.5.1.4
   D-Glucose 6-phosphate -> 1D-myo-Inositol 1-phosphate  (cytosol)
   Genes: WP_055633666.1 or WP_055634958.1 or WP_099054069.1

1 2 Propanediol Catabolism
1. Methylmalonate-semialdehyde dehydrogenase (propanol) (MMSAD2), EC 1.2.1.87
   CoA + NAD+ + Propanal <-> H+ + NADH + Propanoyl-CoA  (cytosol)

Inositol Metabolism
1. Methylmalonate-semialdehyde dehydrogenase (malonic semialdehyde) (MMSAD3), EC 1.2.1.27
   CoA + Malonate semialdehyde + NAD+ -> Acetyl-CoA + CO2 + NADH  (cytosol)
   Genes: WP_055631825.1

Sugar Metabolism
1. MOTS
   Maltoheptaose -> Maltooligosyltrehalose  (cytosol)
   Genes: WP_055635159.1
2. MOTH
   H2O + Maltooligosyltrehalose -> Maltopentaose + Trehalose  (cytosol)
   Genes: WP_055635162.1

NAD Metabolism
1. Nicotinate-mononucleotide adenylyltransferase (NADS2), EC 6.3.5.1
   ATP + Deamino-NAD+ + L-Glutamine + H2O -> AMP + L-Glutamate + H+ + NAD+ + Diphosphate  (cytosol)
   Genes: WP_055634030.1
2. Nicotinamide ribonucleotide phosphohydrolase (NMNHYD), EC 3.1.3.5
   H2O + NMN -> Phosphate + N Ribosylnicotinamide C11H15N2O5  (cytosol)

Nicotinate and nicotinamide metabolism
1. NAPRTase (NAPRT), EC 2.4.2.11
   H+ + Nicotinate + 5-Phospho-alpha-D-ribose 1-diphosphate -> Nicotinate D-ribonucleotide + Diphosphate  (cytosol)

Other
1. Ammomnium proton dissociation (NH3c)
   H+ + Ammonia <-> Ammonium  (cytosol)
   Genes: none (spontaneous)

Biomass and maintenance functions
1. Nucleoside-triphosphatase (ATP) (NTP1), EC 3.6.4.9
   ATP + H2O -> ADP + H+ + Phosphate  (cytosol)
   Genes: WP_055631558.1 or WP_055633123.1 or WP_055635533.1 or WP_055638668.1 or WP_055639139.1
2. ATP maintenance requirement (ATPM), EC 3.6.1.15, 3.6.1.3, 3.6.1.5
   ATP + H2O -> ADP + H+ + Phosphate  (cytosol)
   Genes: none (spontaneous)

Gluconeogenesis
1. Pyruvate dehydrogenase (lipoamide) (PDHa), EC 1.2.4.1
   H+ + Pyruvate + Lipoamide -> CO2 + S-Acetyldihydrolipoamide  (cytosol)
   Genes: WP_099053931.1 or (WP_055636817.1 and WP_055636818.1)
2. Pyruvate dehydrogenase (dihydrolipoamide) reversible (PDHbr), EC 2.3.1.12
   CoA + S-Acetyldihydrolipoamide <-> Acetyl-CoA + Dihydrolipoamide  (cytosol)
   Genes: WP_055636819.1

Phenylalanine metabolism
1. Phenylacetyl-CoA oxygenase/reductase (PHACOAOR)
   H2 + O2 + Phenylacetyl-CoA -> 1,2-Dihydroxy-1,2-dihydrophenylacetyl-CoA  (cytosol)
   Genes: WP_055636200.1 and WP_055636201.1 and WP_055636202.1 and WP_055636203.1 and WP_079061842.1

Respiration
1. Polyphosphate kinase (PPK2r)
   ATP + Diphosphate -> ADP + Inorganic triphosphate  (cytosol)
   Genes: WP_055631772.1 or WP_099054124.1
2. Polyphosphate kinase (PPKr)
   ATP + Phosphate -> ADP + Diphosphate  (cytosol)
   Genes: WP_055631772.1

CoA Biosynthesis
1. 4'-Phosphopantothenate:L-cysteine ligase (PPNCL3), EC 6.3.2.5
   D-4'-Phosphopantothenate + ATP + L-Cysteine -> N-((R)-4-Phosphopantothenoyl)-L-cysteine + AMP + H+ + Diphosphate  (cytosol)
   Genes: WP_055634999.1

Vitamin B6 metabolism
1. Pyridoxine oxidase (PYDXNO), EC 1.4.3.5
   O2 + Pyridoxine -> Hydrogen peroxide + Pyridoxal  (cytosol)
   Genes: WP_099054169.1

Pyridoxine Metabolism
1. Pyridoxal oxidase (PYDXO), EC 1.4.3.5
   2 Hydrogen peroxide + Pyridoxamine -> 2 H2O + Ammonium + 0.5 O2 + Pyridoxal  (cytosol)
   Genes: WP_099054169.1

Alternate Carbon source
1. Raffinose hydrolase (RAFHpp), EC 3.2.1.26
   H2O + Raffinose -> D-Fructose + Melibiose  (periplasm)

Cofactor Metabolism
1. SHCHF2
   Fe2+ + Sirohydrochlorin 2 -> 2 H+ + Siroheme  (cytosol)
   Genes: WP_055633756.1

Oxidoreduction of electron transfer metabolites
1. Succinyl-coA reductase (NADPH) (SSCOARy), EC 1.2.1.76
   H+ + NADPH + Succinyl-CoA <-> CoA + NADP+ + Succinic semialdehyde  (cytosol)
   Genes: WP_079061470.1

Cofactor and Prosthetic Group Metabolism
1. Hydrogen peroxide reductase (thioredoxin) (THIORDXi), EC 1.11.1.16
   Hydrogen peroxide + Reduced thioredoxin -> 2 H2O + Oxidized thioredoxin  (cytosol)
   Genes: (WP_055631519.1 and WP_055636643.1) or (WP_055632129.1 and WP_055636643.1) or (WP_055634594.1 and WP_055636643.1) or (WP_055635999.1 and WP_055636643.1)

Tryptophan metabolism
1. Tryptophan transaminase (TRPTA), EC 2.6.1.27
   2-Oxoglutarate + L-Tryptophan <-> L-Glutamate + Indolepyruvate  (cytosol)
   Genes: WP_055633581.1 or WP_055637201.1 or WP_055637491.1 or WP_055639204.1

UREA CYCLE
1. Urease (UREA), EC 3.5.1.5
   2 H+ + H2O + Urea -> CO2 + 2 Ammonium  (cytosol)
   Genes: WP_048819736.1 and WP_055633915.1 and WP_055633969.1

Transport, ABC system
1. Urea transport via ABC system (periplasm) (UREAabcpp)
   ATP [cytosol] + H2O [cytosol] + Urea [periplasm] -> ADP [cytosol] + H+ [cytosol] + Phosphate [cytosol] + Urea [cytosol]
   Genes: WP_055634705.1 and WP_055634706.1 and WP_055634707.1 and WP_055634708.1 and WP_055634709.1